A KEGG organism pathway
Organism: Streptomyces coelicolor (Prokaryotes > Bacteria > Actinomycetota > Streptomyces)
The steps and any description are KEGG's general ones. This genome's genes are matched to them by orthology.

Genes:
  SC5F2A.13 (SCO6730): putative racemase [K01796; EC 5.1.99.4]
  SCE29.16c (SCO3247): putative acyl CoA oxidase [K00232; EC 1.3.3.6]
  2SCG61.12c (SCO1330): putative fatty acid CoA ligase [K01897; EC 6.2.1.3]
  SC6G10.04 (SCO2131): putative long chain fatty acid CoA ligase [K01897; EC 6.2.1.3]
  SCC77.28c (SCO2561): putative long-chain fatty-acid CoA ligase. [K01897; EC 6.2.1.3]
  SCC46.05c (SCO2720): putative long-chain fatty acid ligase [K01897; EC 6.2.1.3]
  SCD35.10 (SCO4503): putative long-chain-fatty acid CoA ligase [K01897; EC 6.2.1.3]
  SC4B5.02c (SCO6552): putative long-chain-fatty-acid-CoA ligase [K01897; EC 6.2.1.3]
  SC6F7.21 (SCO6968): probable long-chain-fatty-acid-CoA ligase [K01897; EC 6.2.1.3]
  SC4G10.08c (SCO7329): putative long-chain-fatty-acid-CoA ligase. [K01897; EC 6.2.1.3]
  2SC3B6.10 (SCO5186): conserved hypothetical protein [K03426; EC 3.6.1.22]
  SCF91.28c (SCO0668): putative flavoprotein [K00803; EC 2.5.1.26]
  SC5F2A.23c (SCO6740): putative D-amino acid oxidase [K00273; EC 1.4.3.3]
  SC8F11.26c (SCO7000): isocitrate dehydrogenase [K00031; EC 1.1.1.42]
  SCC105.09 (SCO2778): hydroxymethylglutaryl-CoA lyase [K01640; EC 4.1.3.4]
  katA (SCO0379): catalase (EC 1.11.1.6) [K03781; EC 1.11.1.6]
  catB (SCO0666): catalase (EC 1.11.1.6). [K03781; EC 1.11.1.6]
  SC2G5.25c (SCO6204): putative catalase [K03781; EC 1.11.1.6]
  SC7H9.02c (SCO7590): catalase [K03781; EC 1.11.1.6]
  sodF2 (SCO0999): superoxide dismutase [K04564; EC 1.15.1.1]
  sodF (SCO2633): superoxide dismutase [Fe-Zn] (EC 1.15.1.1) [K04564; EC 1.15.1.1]

The pathway described above: Peroxisome - Streptomyces coelicolor
KEGG pathway sco04146
Class: Cellular Processes > Transport and catabolism
